# Cobalamin transport and metabolism - Nocardia yamanashiensis
KEGG pathway nya04980
Organism: Nocardia yamanashiensis (Prokaryotes > Bacteria > Actinomycetota > Nocardia)
Projected from a reference pathway through KEGG orthologs, so not all of it need apply to this organism.
Class: Organismal Systems > Digestive system

Interactions and regulation (reference wiring, genes placed by orthology):
* Key: -> activation, -| inhibition, => induced expression, =| repressed expression, --- binding, -+- dissociation, ..> indirect effect, -/- lost interaction, ... state change.
* LTV02_25295 [MMAB] -> Cob(II)alamin (binding/association)
* Cobamide coenzyme -> scpA/LTV02_09270 [MUT]
* Cobamide coenzyme --- meaB
* meaB --- scpA/LTV02_09270 [MUT]

Genes:
* LTV02_25295: cob(I)yrinic acid a,c-diamide adenosyltransferase [K00798; EC 2.5.1.17]
* meaB (LTV02_09280): methylmalonyl Co-A mutase-associated GTPase MeaB [K07588; EC 3.6.5.-]
* LTV02_09270: methylmalonyl-CoA mutase family protein [K01847; EC 5.4.99.2]
* scpA (LTV02_09275): methylmalonyl-CoA mutase [K01847; EC 5.4.99.2]
* metH (LTV02_13745): methionine synthase [K00548; EC 2.1.1.13]
